EMBL GEMs Halodesulfovibrio marinisediminis DSM 17456, a genome-scale metabolic model of Halodesulfovibrio marinisediminis DSM 17456: subsystems with one or two reactions
The model file names no subsystems; reactions are grouped by the subsystem or pathway that their identifiers have in BiGG, VMH, KEGG or MetaCyc, so a group may be only a fragment of its pathway.

Aminosugars metabolism
1. Phosphoacetylglucosamine mutase, EC 5.4.2.3
   N-Acetyl-D-glucosamine 6-phosphate ⇌ N-Acetyl-D-glucosamine 1-phosphate  (cytosol)

Propanoate metabolism
1. Acetyl-CoA synthase (propionate), EC 6.2.1.17
   ATP + Coenzyme A + Propionate (n-C3:0) → AMP + Propanoyl-CoA + Diphosphate  (cytosol)
   Genes: WP_074214953.1 or WP_074216122.1

Pyruvate Met
1. Acylphosphatase (2), EC 3.6.1.7
   Acetyl phosphate + H2O → Acetate + H+ + Phosphate  (cytosol)
   Genes: WP_074215020.1

Purine synthesis
1. Adenosine kinase
   Adenosine + GTP → AMP + GDP + H+  (cytosol)
   Genes: WP_074215108.1
2. Adenosine kinase
   Adenosine + DGTP → AMP + DGDP + H+  (cytosol)
   Genes: WP_074215108.1

Thiamine metabolism
1. 4 amino 5 hydroxymethyl 2 methylpyrimidine synthetase
   5-amino-1-(5-phospho-D-ribosyl)imidazole + 2 H+ → 4-Amino-5-hydroxymethyl-2-methylpyrimidine + Glycolaldehyde + Phosphate  (cytosol)
   Genes: WP_074217169.1

IMP Biosynthesis
1. Phosphoribosylaminoimidazole carboxylase, EC 4.1.1.21
   5-amino-1-(5-phospho-D-ribosyl)imidazole + CO2 ⇌ 5-amino-1-(5-phospho-D-ribosyl)imidazole-4-carboxylate + H+  (cytosol)
   Genes: WP_074215938.1

Stickland Reaction
1. D-alanine transaminase, EC 2.6.1.21
   2-Oxoglutarate + D-Alanine ⇌ D-Glutamate + Pyruvate  (cytosol)
   Genes: WP_074216581.1

Redox Metabolism
1. Peroxidase (multiple substrates), EC 1.11.1.7
   Hydrogen peroxide + Methanol → Formaldehyde + 2 H2O  (cytosol)
   Genes: WP_074215684.1
2. Aldehyde dehydrogenase  formaldehyde  NAD, EC 1.2.1.46
   Formaldehyde + H2O + Nicotinamide adenine dinucleotide → Formate + 2 H+ + Nicotinamide adenine dinucleotide - reduced  (cytosol)

Tryptophan metabolism
1. Aldehyde dehydrogenase (indole-3-acetaldehyde, NAD), EC 1.2.1.3
   H2O + Nicotinamide adenine dinucleotide + Indole 3 acetaldehyde → 2 H+ + Nicotinamide adenine dinucleotide - reduced + Indole 3 acetate  (cytosol)
2. Tryptophan transaminase, EC 2.6.1.27
   2-Oxoglutarate + L-Tryptophan ⇌ L-Glutamate + Indolepyruvate  (cytosol)
   Genes: WP_074216563.1 or WP_074216937.1

Phenylalanine, tyrosine and tryptophan biosynthesis
1. Anthranilate synthase 2, EC 4.1.3.27
   Chorismate + Ammonium → Anthranilate + H+ + H2O + Pyruvate  (cytosol)
   Genes: WP_074215884.1 and WP_074216477.1

ARG transport
1. Arginine/ornithine antiporter
   Ornithine [cytosol] + L-Arginine [extracellular space] ⇌ L-Arginine [cytosol] + Ornithine [extracellular space]
   Genes: WP_074216332.1

Glycine, serine and threonine metabolism
1. Betaine-aldehyde dehydrogenase, EC 1.2.1.8
   Betaine aldehyde + H2O + Nicotinamide adenine dinucleotide → Glycine betaine + 2 H+ + Nicotinamide adenine dinucleotide - reduced  (cytosol)

Other function
1. Choline dehydrogenase  FAD dependent, EC 1.1.99.1
   Choline + Flavin adenine dinucleotide oxidized → Betaine aldehyde + Flavin adenine dinucleotide reduced  (cytosol)
   Genes: WP_074216182.1

Secondary transporters
1. Chorismate transport inout via proton symport
   H+ [extracellular space] + Chorismate [extracellular space] ⇌ Chorismate [cytosol] + H+ [cytosol]

Other Amino Acid Metabolism
1. D amino acid oxidase, EC 1.4.3.3
   D-Alanine + H2O + O2 → Hydrogen peroxide + Ammonium + Pyruvate  (cytosol)
   Genes: WP_074216568.1

Pyrimidine metabolism
1. DCMP deaminase, EC 3.5.4.12
   DCMP + H+ + H2O ⇌ DUMP + Ammonium  (cytosol)
   Genes: WP_074215031.1
2. Pyruvate kinase(5), EC 2.7.1.40
   H+ + IDP + Phosphoenolpyruvate → ITP + Pyruvate  (cytosol)
   Genes: WP_074216991.1

Purine metabolism
1. Deoxyguanosine kinase, EC 2.7.1.113, 2.7.1.145, 2.7.1.74
   ATP + Deoxyguanosine → ADP + DGMP + H+  (cytosol)

UTP/CTP de novo Synthesis
1. DHORD3, EC 1.3.3.1
   (S)-Dihydroorotate + Menaquinone 6 ⇌ Orotate + Menaquinol 6  (cytosol)

Pyrimidine catabolism
1. Dihydropyrimidinase (5,6-dihydrouracil), EC 3.5.2.2
   5,6-dihydrouracil + H2O → H+ + N-Carbamoyl-beta-alanine  (cytosol)
   Genes: WP_074215300.1 or WP_074216006.1
2. B-ureidopropionase, EC 3.5.1.6
   2 H+ + H2O + N-Carbamoyl-beta-alanine → Beta-Alanine + CO2 + Ammonium  (cytosol)

Fatty Acid Degradation
1. Fatty acid  CoA ligase  tetradecanoate
   ATP + Coenzyme A + Tetradecanoate (n-C14:0) → AMP + Diphosphate + Tetradecanoyl-CoA (n-C14:0CoA)  (cytosol)
   Genes: WP_074215875.1 or WP_074217219.1

Fructose and mannose metabolism
1. D Fructose 1 phosphate D glyceraldehyde 3 phosphate lyase, EC 4.1.2.13
   D-Fructose 1-phosphate ⇌ Dihydroxyacetone phosphate + D-Glyceraldehyde  (cytosol)
   Genes: WP_074216482.1
2. Mannose 1 phosphate guanylyltransferase, EC 2.7.7.13
   GTP + H+ + D-Mannose 1-phosphate → GDP-D-mannose + Diphosphate  (cytosol)
   Genes: WP_074216305.1

Methane metabolism
1. Formate dehydrogenase, EC 1.2.1.2
   Formate + Nicotinamide adenine dinucleotide → CO2 + Nicotinamide adenine dinucleotide - reduced  (cytosol)
   Genes: (WP_074215047.1 and WP_084539367.1) or (WP_084539307.1 and WP_084539367.1)

Wood Ljungadhl Pathway
1. Formate Dehydrogenase(Ferredoxin dependent)
   CO2 + H+ + Ferredoxin (reduced form 4:2) → Formate + Ferredoxin (oxidized form 4:2)  (cytosol)
   Genes: WP_084539283.1

Iron uptake and metabolism
1. Flavodoxin reductase (NADPH)
   2 Flavodoxin semi oxidized + Nicotinamide adenine dinucleotide phosphate - reduced → 2 Flavodoxin reduced + H+ + Nicotinamide adenine dinucleotide phosphate  (cytosol)

Central Metabolism
1. Glycerol-3-phosphate dehydrogenase (FAD), EC 1.1.99.5
   Flavin adenine dinucleotide oxidized + Glycerol 3-phosphate → Dihydroxyacetone phosphate + Flavin adenine dinucleotide reduced  (cytosol)
   Genes: WP_074216832.1
2. 2-ketoglutarate ferredoxin oxidoreductase
   2-Oxoglutarate + Coenzyme A + Ferredoxin (oxidized form 4:2) → CO2 + H+ + Succinyl-CoA + Ferredoxin (reduced form 4:2)  (cytosol)
   Genes: WP_074215321.1 and WP_074215322.1 and WP_074215323.1 and WP_074215324.1

Carbohydrates and related molecules
1. Glyoxalate carboligase, EC 4.1.1.47
   2 Glyoxylate + H+ → CO2 + 2 Hydroxy 3 oxopropanoate  (cytosol)
2. 2 hydroxy 3 oxopropionate reductase  NAD, EC 1.1.1, 1.1.1.60
   (R)-Glycerate + Nicotinamide adenine dinucleotide ⇌ H+ + Nicotinamide adenine dinucleotide - reduced + 2 Hydroxy 3 oxopropanoate  (cytosol)
   Genes: WP_074216493.1

Glyoxylate and dicarboxylate metabolism
1. Glycolate oxidase, EC 1.1.3.15
   Glycolate + O2 → Glyoxylate + Hydrogen peroxide  (cytosol)
   Genes: WP_074216501.1
2. Glycine oxidase, EC 1.4.3.19, 1.4.3.3
   Glycine + H2O + O2 → Glyoxylate + Hydrogen peroxide + Ammonium  (cytosol)
   Genes: WP_074216568.1

Tyrosine metabolism
1. 2-hydroxyhepta-2,4-diene-1,7-dioate isomerase
   2-Hydroxyhepta-2-4-dienedioate ⇌ 2-Oxohept-3-ene-1,7-dioate  (cytosol)
   Genes: WP_074216966.1
2. 2-oxo-hept-3-ene-1,7-dioate hydratase, EC 4.2.1.-
   H2O + 2-Oxohept-3-ene-1,7-dioate → 2,4-Dihydroxyhept-2-enedioate  (cytosol)

Starch and sucrose metabolism
1. Alpha glucosidase, EC 3.2.1.20
   H2O + Maltose → 2 D-Glucose  (cytosol)
   Genes: WP_074216524.1

1 2 Propanediol Catabolism
1. Methylmalonate-semialdehyde dehydrogenase (propanol), EC 1.2.1.87
   Coenzyme A + Nicotinamide adenine dinucleotide + Propanal ⇌ H+ + Nicotinamide adenine dinucleotide - reduced + Propanoyl-CoA  (cytosol)
   Genes: WP_074216788.1

Membrane bioenergetics
1. NADH dehydrogenase  Menaquinone 7  no proton
   H+ + Nicotinamide adenine dinucleotide - reduced + Menaquinone 7 → Nicotinamide adenine dinucleotide + Menaquinol 7  (cytosol)
   Genes: WP_074216078.1 or WP_074217748.1
2. Nitrate reductase
   2 H+ [cytosol] + Nitrate [cytosol] + Menaquinol 7 [cytosol] → H2O [cytosol] + Nitrite [cytosol] + 2 H+ [extracellular space] + Menaquinone 7 [cytosol]

Biomass and maintenance functions
1. Nucleoside-triphosphatase (ATP), EC 3.6.4.9
   ATP + H2O → ADP + H+ + Phosphate  (cytosol)
   Genes: WP_074214983.1 or WP_074217664.1 or WP_074217680.1
2. ATP maintenance requirement, EC 3.6.1.15, 3.6.1.3, 3.6.1.5
   ATP + H2O → ADP + H+ + Phosphate  (cytosol)
   Genes: none (spontaneous)

Valine, leucine and isoleucine degradation
1. 2-oxoisovalerate dehydrogenase (acylating; 3-methyl-2-oxopentanoate), EC 1.2.1.25
   (S)-3-Methyl-2-oxopentanoate + Coenzyme A + Nicotinamide adenine dinucleotide → CO2 + Nicotinamide adenine dinucleotide - reduced + 2-Methylbutanoyl-CoA  (cytosol)

Gluconeogenesis
1. Pyruvate dehydrogenase (lipoamide), EC 1.2.4.1
   H+ + Pyruvate + Lipoamide → CO2 + S-Acetyldihydrolipoamide  (cytosol)
2. Pyruvate dehydrogenase (dihydrolipoamide) reversible, EC 2.3.1.12
   Coenzyme A + S-Acetyldihydrolipoamide ⇌ Acetyl-CoA + Dihydrolipoamide  (cytosol)

Nucleotides and nucleic acids
1. Phosphoribosylaminoimidazole synthetase, EC 6.3.3.1
   ATP + 2-(Formamido)-N1-(5-phospho-D-ribosyl)acetamidine → ADP + 5-amino-1-(5-phospho-D-ribosyl)imidazole + H+ + Phosphate  (cytosol)
   Genes: WP_074215349.1

Vitamin B6 metabolism
1. Pyridoxine oxidase, EC 1.4.3.5
   O2 + Pyridoxine → Hydrogen peroxide + Pyridoxal  (cytosol)

Alanine, aspartate and glutamate metabolism
1. Serine-pyruvate aminotransferase, EC 2.6.1.51
   Pyruvate + L-Serine ⇌ L-Alanine + Hydroxypyruvate  (cytosol)
   Genes: WP_074216534.1

SUCC transport
1. Succinate transport via ABC system
   ATP [cytosol] + H2O [cytosol] + Succinate [extracellular space] → ADP [cytosol] + H+ [cytosol] + Phosphate [cytosol] + Succinate [cytosol]
   Genes: WP_074216220.1

Cofactor and Prosthetic Group Metabolism
1. Hydrogen peroxide reductase (thioredoxin), EC 1.11.1.16
   Hydrogen peroxide + Reduced thioredoxin → 2 H2O + Oxidized thioredoxin  (cytosol)
   Genes: WP_020001787.1 and WP_084539308.1

ATP-driven transport
1. L-threonine transport via ABC system
   ATP [cytosol] + H2O [cytosol] + L-Threonine [extracellular space] → ADP [cytosol] + H+ [cytosol] + Phosphate [cytosol] + L-Threonine [cytosol]
   Genes: WP_074216667.1 and WP_074216668.1 and WP_074216669.1 and WP_074216670.1 and WP_074217724.1

Aminosugar metabolism
1. UDP-N-acetyl-D-glucosamine 2-epimerase (Hydrolysis), EC 5.1.3.7
   H2O + UDP-N-acetyl-D-glucosamine → N-Acetyl-D-mannosamine + H+ + UDP  (cytosol)
   Genes: WP_074216262.1

UREA CYCLE
1. Urease, EC 3.5.1.5
   2 H+ + H2O + Urea → CO2 + 2 Ammonium  (cytosol)